Gut microbiome atlas model msp_1824: Transport
Organism: unclassified Prevotella (metagenomic species pangenome msp_1824)
139 reactions.
The model file names no subsystems; reactions are grouped by the subsystem or pathway that their identifiers have in BiGG, VMH, KEGG or MetaCyc, so a group may be only a fragment of its pathway.

1. t_Cl
   Cl- [boundary] <-> Cl- [cytosol]

2. t_Sulfate
   Sulfate [boundary] <-> Sulfate [cytosol]

3. t_Cu2+
   Cu2+ [boundary] <-> Cu2+ [cytosol]

4. t_Mg
   Mg [boundary] <-> Mg [cytosol]

5. t_Ca2+
   Ca2+ [boundary] <-> Ca2+ [cytosol]

6. t_NH3
   NH3 [boundary] <-> NH3 [cytosol]

7. t_H2O
   H2O [boundary] <-> H2O [cytosol]

8. t_Biomass
   Biomass [boundary] <-> Biomass [cytosol]

9. t_Butyrate
   Butyrate [boundary] <-> Butyrate [cytosol]

10. t_D-Lactate
   D-Lactate [boundary] <-> D-Lactate [cytosol]

11. t_Formate
   Formate [boundary] <-> Formate [cytosol]

12. t_H2
   H2 [boundary] <-> H2 [cytosol]

13. t_Nitrite
   Nitrite [boundary] <-> Nitrite [cytosol]

14. t_Phosphate
   Phosphate [boundary] <-> Phosphate [cytosol]

15. t_Propionate
   Propionate [boundary] <-> Propionate [cytosol]

16. t_O2
   O2 [boundary] <-> O2 [cytosol]

17. t_D-Glucose
   D-Glucose [boundary] <-> D-Glucose [cytosol]

18. t_CO2
   CO2 [boundary] <-> CO2 [cytosol]

19. t_Acetate
   Acetate [boundary] <-> Acetate [cytosol]

20. t_Succinate
   Succinate [boundary] <-> Succinate [cytosol]

21. t_H2S
   H2S [boundary] <-> H2S [cytosol]

22. t_Fe2
   Fe2+ [boundary] <-> Fe2+ [cytosol]

23. t_fe3
   fe3 [boundary] <-> fe3 [cytosol]

24. t_Acetaldehyde
   Acetaldehyde [boundary] <-> Acetaldehyde [cytosol]

25. t_Adenosine
   Adenosine [boundary] <-> Adenosine [cytosol]

26. t_AMP
   AMP [boundary] <-> AMP [cytosol]

27. t_Amylotriose
   Amylotriose [boundary] <-> Amylotriose [cytosol]

28. t_BIOT
   BIOT [boundary] <-> BIOT [cytosol]

29. t_Choline
   Choline [boundary] <-> Choline [cytosol]

30. t_Cytidine
   Cytidine [boundary] <-> Cytidine [cytosol]

31. t_Cytosine
   Cytosine [boundary] <-> Cytosine [cytosol]

32. t_DAlanine
   D-Alanine [boundary] <-> D-Alanine [cytosol]

33. t_Deoxyadenosine
   Deoxyadenosine [boundary] <-> Deoxyadenosine [cytosol]

34. t_Deoxycytidine
   Deoxycytidine [boundary] <-> Deoxycytidine [cytosol]

35. t_Deoxyguanosine
   Deoxyguanosine [boundary] <-> Deoxyguanosine [cytosol]

36. t_Deoxyinosine
   Deoxyinosine [boundary] <-> Deoxyinosine [cytosol]

37. t_Deoxyuridine
   Deoxyuridine [boundary] <-> Deoxyuridine [cytosol]

38. t_DRibose
   D-Ribose [boundary] <-> D-Ribose [cytosol]

39. t_DSerine
   D-Serine [boundary] <-> D-Serine [cytosol]

40. t_Glycerol
   Glycerol [boundary] <-> Glycerol [cytosol]

41. t_GSH
   GSH [boundary] <-> GSH [cytosol]

42. t_Guanine
   Guanine [boundary] <-> Guanine [cytosol]

43. t_H2S2O3
   H2S2O3 [boundary] <-> H2S2O3 [cytosol]

44. t_Heme
   Heme [boundary] <-> Heme [cytosol]

45. t_Homocysteine
   Homocysteine [boundary] <-> Homocysteine [cytosol]

46. t_HYXN
   HYXN [boundary] <-> HYXN [cytosol]

47. t_Inosine
   Inosine [boundary] <-> Inosine [cytosol]

48. t_LACT
   LACT [boundary] <-> LACT [cytosol]

49. t_LAlanine
   L-Alanine [boundary] <-> L-Alanine [cytosol]

50. t_LArabinose
   L-Arabinose [boundary] <-> L-Arabinose [cytosol]

51. t_LArginine
   L-Arginine [boundary] <-> L-Arginine [cytosol]

52. t_LAsparagine
   L-Asparagine [boundary] <-> L-Asparagine [cytosol]

53. t_LAspartate
   L-Aspartate [boundary] <-> L-Aspartate [cytosol]

54. t_LCysteine
   L-Cysteine [boundary] <-> L-Cysteine [cytosol]

55. t_LGlutamate
   L-Glutamate [boundary] <-> L-Glutamate [cytosol]

56. t_LGlutamine
   L-Glutamine [boundary] <-> L-Glutamine [cytosol]

57. t_LHistidine
   L-Histidine [boundary] <-> L-Histidine [cytosol]

58. t_LInositol
   L-Inositol [boundary] <-> L-Inositol [cytosol]

59. t_LIsoleucine
   L-Isoleucine [boundary] <-> L-Isoleucine [cytosol]

60. t_LLeucine
   L-Leucine [boundary] <-> L-Leucine [cytosol]

61. t_LLysine
   L-Lysine [boundary] <-> L-Lysine [cytosol]

62. t_LMethionine
   L-Methionine [boundary] <-> L-Methionine [cytosol]

63. t_LPhenylalanine
   L-Phenylalanine [boundary] <-> L-Phenylalanine [cytosol]

64. t_LThreonine
   L-Threonine [boundary] <-> L-Threonine [cytosol]

65. t_LTryptophan
   L-Tryptophan [boundary] <-> L-Tryptophan [cytosol]

66. t_LTyrosine
   L-Tyrosine [boundary] <-> L-Tyrosine [cytosol]

67. t_LValine
   L-Valine [boundary] <-> L-Valine [cytosol]

68. t_Maltose
   Maltose [boundary] <-> Maltose [cytosol]

69. t_Niacin
   Niacin [boundary] <-> Niacin [cytosol]

70. t_Ornithine
   Ornithine [boundary] <-> Ornithine [cytosol]

71. t_PPi
   PPi [boundary] <-> PPi [cytosol]

72. t_Pyridoxol
   Pyridoxol [boundary] <-> Pyridoxol [cytosol]

73. t_XAN
   XAN [boundary] <-> XAN [cytosol]

74. t_(R)3Hydroxybutanoate
   (R)-3-Hydroxybutanoate [boundary] <-> (R)-3-Hydroxybutanoate [cytosol]

75. t_5Deoxyadenosine
   5'-Deoxyadenosine [boundary] <-> 5'-Deoxyadenosine [cytosol]

76. t_Acetoacetate
   Acetoacetate [boundary] <-> Acetoacetate [cytosol]

77. t_Calomide
   Calomide [boundary] <-> Calomide [cytosol]

78. t_Cbl
   Cbl [boundary] <-> Cbl [cytosol]

79. t_Citrate
   Citrate [boundary] <-> Citrate [cytosol]

80. t_CysGly
   Cys-Gly [boundary] <-> Cys-Gly [cytosol]

81. t_Dulcose
   Dulcose [boundary] <-> Dulcose [cytosol]

82. t_Glycine
   Glycine [boundary] <-> Glycine [cytosol]

83. t_Glycolaldehyde
   Glycolaldehyde [boundary] <-> Glycolaldehyde [cytosol]

84. t_LProline
   L-Proline [boundary] <-> L-Proline [cytosol]

85. t_Maltohexaose
   Maltohexaose [boundary] <-> Maltohexaose [cytosol]

86. t_Methanol
   Methanol [boundary] <-> Methanol [cytosol]

87. t_NAcetylDglucosamine
   N-Acetyl-D-glucosamine [boundary] <-> N-Acetyl-D-glucosamine [cytosol]

88. t_PM
   PM [boundary] <-> PM [cytosol]

89. t_Putrescine
   Putrescine [boundary] <-> Putrescine [cytosol]

90. t_Pyridoxal
   Pyridoxal [boundary] <-> Pyridoxal [cytosol]

91. t_Riboflavin
   Riboflavin [boundary] <-> Riboflavin [cytosol]

92. t_Sorbitol
   Sorbitol [boundary] <-> Sorbitol [cytosol]

93. t_Spermidine
   Spermidine [boundary] <-> Spermidine [cytosol]

94. t_Sucrose
   Sucrose [boundary] <-> Sucrose [cytosol]

95. t_Taurine
   Taurine [boundary] <-> Taurine [cytosol]

96. t_Thiamin
   Thiamin [boundary] <-> Thiamin [cytosol]

97. t_Thyminose
   Thyminose [boundary] <-> Thyminose [cytosol]

98. t_TRHL
   TRHL [boundary] <-> TRHL [cytosol]

99. t_Uracil
   Uracil [boundary] <-> Uracil [cytosol]

100. t_Uridine
   Uridine [boundary] <-> Uridine [cytosol]

101. t_Mn2+
   Mn2+ [boundary] <-> Mn2+ [cytosol]

102. t_Fumarate
   Fumarate [boundary] <-> Fumarate [cytosol]

103. t_Adenine
   Adenine [boundary] <-> Adenine [cytosol]

104. t_Nicotinamide
   Nicotinamide [boundary] <-> Nicotinamide [cytosol]

105. t_Co2+
   Co2+ [boundary] <-> Co2+ [cytosol]

106. t_D-Glutamate
   D-Glutamate [boundary] <-> D-Glutamate [cytosol]

107. t_Chorismate
   Chorismate [boundary] <-> Chorismate [cytosol]

108. t_Folate
   Folate [boundary] <-> Folate [cytosol]

109. t_N-Acetyl-D-mannosamine
   N-Acetyl-D-mannosamine [boundary] <-> N-Acetyl-D-mannosamine [cytosol]

110. t_Siroheme
   Siroheme [boundary] <-> Siroheme [cytosol]

111. t_Ubiquinone-8
   Ubiquinone-8 [boundary] <-> Ubiquinone-8 [cytosol]

112. t_2-Oxobutyrate
   2-Oxobutyrate [boundary] <-> 2-Oxobutyrate [cytosol]

113. t_3MOP
   3MOP [boundary] <-> 3MOP [cytosol]

114. t_ABEE
   ABEE [boundary] <-> ABEE [cytosol]

115. t_Neu5Ac
   Neu5Ac [boundary] <-> Neu5Ac [cytosol]

116. t_Glycerol-3-phosphate
   Glycerol-3-phosphate [boundary] <-> Glycerol-3-phosphate [cytosol]

117. t_H+
   H+ [boundary] <-> H+ [cytosol]

118. t_indol
   indol [boundary] <-> indol [cytosol]

119. t_Nicotinamide ribonucleotide
   Nicotinamide ribonucleotide [boundary] <-> Nicotinamide ribonucleotide [cytosol]

120. t_PAN
   PAN [boundary] <-> PAN [cytosol]

121. t_Pyridoxal phosphate
   Pyridoxal phosphate [boundary] <-> Pyridoxal phosphate [cytosol]

122. t_Zn2+
   Zn2+ [boundary] <-> Zn2+ [cytosol]

123. t_1,2-Diacyl-sn-glycerol dioctadecanoyl
   1,2-Diacyl-sn-glycerol dioctadecanoyl [boundary] <-> 1,2-Diacyl-sn-glycerol dioctadecanoyl [cytosol]

124. t_meso-2,6-Diaminopimelate
   meso-2,6-Diaminopimelate [boundary] <-> meso-2,6-Diaminopimelate [cytosol]

125. t_L-Serine
   L-Serine [boundary] <-> L-Serine [cytosol]

126. t_D-Fructose
   D-Fructose [boundary] <-> D-Fructose [cytosol]

127. t_D-Mannose
   D-Mannose [boundary] <-> D-Mannose [cytosol]

128. t_Cholesterol
   Cholesterol [boundary] <-> Cholesterol [cytosol]

129. t_beta D-Galactose
   beta D-Galactose [boundary] <-> beta D-Galactose [cytosol]

130. t_L-Fucose
   L-Fucose [boundary] <-> L-Fucose [cytosol]

131. t_Arabinan
   Arabinan [boundary] <-> Arabinan [cytosol]

132. t_Starch
   Starch [boundary] <-> Starch [cytosol]

133. t_octanoate
   octanoate [boundary] <-> octanoate [cytosol]

134. t_Melibiose
   Melibiose [boundary] <-> Melibiose [cytosol]

135. t_Amylose
   Amylose [boundary] <-> Amylose [cytosol]

136. t_Raffinose_Melitose
   Melitose [boundary] <-> Melitose [cytosol]

137. t_Isovaleric_acid
   Isovaleric acid [boundary] <-> Isovaleric acid [cytosol]

138. t_H2O2
   H2O2 [boundary] <-> H2O2 [cytosol]

139. t_Sulfite
   Sulfite [boundary] <-> Sulfite [cytosol]